Organism: Enterococcus faecium DO. Proteins placed by automatic annotation (unreviewed entries).

Sub-pathway: L-glutamate 5-semialdehyde from L-glutamate
Step 1 of 2: glutamate 5-kinase (EC 2.7.2.11). Genes: proB (HMPREF0351_12609, Q3Y157)
  L-glutamate + ATP = L-glutamyl 5-phosphate + ADP [RHEA:14877]
Step 2 of 2: glutamate-5-semialdehyde dehydrogenase (EC 1.2.1.41). Genes: proA (HMPREF0351_12610, Q3Y156)
  L-glutamate 5-semialdehyde + phosphate + NADP(+) = L-glutamyl 5-phosphate + NADPH + H(+) [RHEA:19541]

Sub-pathway: L-proline from L-glutamate 5-semialdehyde
Step 1 of 1: pyrroline-5-carboxylate reductase (EC 1.5.1.2). Genes: proC (HMPREF0351_12587, Q3Y1B7)
  L-proline + NADP(+) = (S)-1-pyrroline-5-carboxylate + NADPH + 2 H(+) [RHEA:14109]
  L-proline + NAD(+) = (S)-1-pyrroline-5-carboxylate + NADH + 2 H(+) [RHEA:14105]

Pathway: L-proline biosynthesis (amino-acid biosynthesis) in Enterococcus faecium DO.
